Drug metabolism - other enzymes in unclassified Fusobacterium (metagenomic species pangenome msp_0587)
Subsystem of Gut microbiome atlas model msp_0587, a genome-scale metabolic model of unclassified Fusobacterium (metagenomic species pangenome msp_0587). It holds 9 reactions.
The model file names no subsystems; reactions are grouped by the subsystem or pathway that their identifiers have in BiGG, VMH, KEGG or MetaCyc, so a group may be only a fragment of its pathway.

1. 5,6-dihydro-5-fluorouracil amidohydrolase (rxn11755), EC 3.5.2.2
   H2O + 5-Fluorodihydrouracil → H+ + 2-Fluoro-3-ureidopropionic acid  (cytosol)

2. alpha-fluoro-beta-ureidopropionic acid amidohydrolase (rxn11756), EC 3.5.1.6
   H2O + 2 H+ + 2-Fluoro-3-ureidopropionic acid → CO2 + NH3 + alpha-Fluoro-beta-alanine  (cytosol)

3. 5-fluorouridine:phosphate alpha-D-ribosyltransferase (rxn11757), EC 2.4.2.3
   Ribose 1-phosphate + 5-FU ⇌ Phosphate + H+ + 5-Fluorouridine  (cytosol)

4. ATP:5-fluorouridine 5'-phosphotransferase (rxn11760), EC 2.7.1.48
   ATP + 5-Fluorouridine ⇌ ADP + 5-Fluorouridine monophosphate  (cytosol)

5. 6-thioinosine 5'-monophosphate:diphosphate (rxn11765), EC 2.4.2.8
   PRPP + Mercaptopurine ⇌ PPi + 6-Thioinosine 5'-monophosphate  (cytosol)

6. 6-thioinosine 5'-monophosphate:NAD+ oxidoreductase (rxn11768), EC 1.1.1.205
   H2O + NAD + 6-Thioinosine 5'-monophosphate ⇌ NADH + H+ + 6-Thioxanthine 5'-monophosphate  (cytosol)

7. 6-methylthiopurine 5'-monophosphate ribonucleotide:diphosphate (rxn11766), EC 2.4.2.8
   PRPP + 6-Methylmercaptopurine → PPi + 6-Methylthioinosine-5'-monophosphate  (cytosol)

8. 6-thioguanosine monophosphate:diphosphate (rxn11773), EC 2.4.2.8
   PRPP + Thioguanine ⇌ PPi + 6-Thioguanosine monophosphate  (cytosol)

9. 6-thioxanthine 5'-monophosphate:L-glutamine amido-ligase (rxn11772), EC 6.3.5.2
   PPi + AMP + L-Glutamate + H+ + 6-Thioguanosine monophosphate → H2O + ATP + L-Glutamine + 6-Thioxanthine 5'-monophosphate  (cytosol)